A KEGG organism pathway
Organism: Janibacter sp. YB324 (Prokaryotes > Bacteria > Actinomycetota > Janibacter)
Genes are placed on KEGG's reference pathway by orthology. The organism may not use every step.
Only part of this genome's gene assignments is listed here.

Reactions
- Homogentisate => 4-Maleylacetoacetate. Homogentisate + Oxygen <=> 4-Maleylacetoacetate (R02519, EC 1.13.11.5). Catalysed by homogentisate 1,2-dioxygenase: H7A72_05960.
- 4-Fumarylacetoacetate => Fumarate + Acetoacetate. Acetoacetate + Fumarate <=> 4-Fumarylacetoacetate + H2O (R01364, EC 3.7.1.2). Catalysed by fumarylacetoacetase: fahA (H7A72_05950).
- Acrylamide => Acrylic acid. Acrylic acid + Ammonia <=> Acrylamide + H2O (R05551, EC 3.5.1.4). Catalysed by amidase: H7A72_11225, H7A72_14205.
- 3-Vinylcatechol => 2-Hydroxy-6-oxoocta-2,4,7-trienoate. 3-Vinylcatechol + Oxygen <=> 2-Hydroxy-6-oxoocta-2,4,7-trienoate (R05404, EC 1.13.11.2). Catalysed by catechol 2,3-dioxygenase: H7A72_00040.
- 2-Hydroxy-6-oxoocta-2,4,7-trienoate => Acrylic acid + 2-Hydroxy-2,4-pentadienoate. 2-Hydroxy-6-oxoocta-2,4,7-trienoate + H2O <=> 2-Hydroxy-2,4-pentadienoate + Acrylic acid (R05362, EC 3.7.1.9). Catalysed by 2-hydroxymuconate-semialdehyde hydrolase: H7A72_00170.
- 2-Phenylacetamide => Phenylacetic acid. 2-Phenylacetamide + H2O <=> Phenylacetic acid + Ammonia (R02540, EC 3.5.1.4). Catalysed by amidase: H7A72_11225, H7A72_14205.

Name of this pathway: Styrene degradation - Janibacter sp. YB324
KEGG pathway jay00643
Class: Metabolism > Xenobiotics biodegradation and metabolism
